A KEGG organism pathway
Organism: Onychostoma macrolepis (Eukaryotes > Animals > Fishes > Cypriniformes)
Projected from a reference pathway through KEGG orthologs, so not all of it need apply to this organism.

Reaction sequence 1
1) Lactosylceramide => Lc3Cer. UDP-N-acetyl-D-glucosamine + Lactosylceramide <=> UDP + Lc3Cer (R05971, EC 2.4.1.206). Catalysed by beta-1,3-N-acetylglucosaminyltransferase 5: b3gnt5a (131549228), b3gnt5b (131524894).
2) Lc3Cer => Lc4Cer. UDP-D-galactose + Lc3Cer <=> UDP + Lc4Cer (R06006, EC 2.4.1.86). Catalysed by beta-1,3-galactosyltransferase 1: b3galt1a (131542639), b3galt1b (131547179); beta-1,3-galactosyltransferase 2: b3galt10.1 (131531020), 131531144, 131532209, 131543765, 131521773, 131529607, 131529608, b3galt11 (131529845), 131529846, b3galt2 (131529893), b3galt8 (131540420).

Further reactions
  Lc3Cer => Paragloboside. UDP-D-galactose + Lc3Cer <=> UDP + Paragloboside (R05977, EC 2.4.1.275, 2.4.1.-). Catalysed by beta-1,4-galactosyltransferase 1: b4galt1 (131548760), b4galt1l (131553294); beta-1,4-galactosyltransferase 2: b4galt2 (131521286); beta-1,4-galactosyltransferase 3: b4galt3 (131532058), si:dkey-199f5.8 (131521700); beta-1,4-galactosyltransferase 4: b4galt4 (131540386).
  Lc4Cer => 3'-isoLM1. CMP-N-acetylneuraminate + Lc4Cer <=> CMP + 3'-isoLM1 (R06153, EC 2.4.3.6). Catalysed by N-acetyllactosaminide alpha-2,3-sialyltransferase (sialyltransferase 6): st3gal3a (131542160), st3gal3b (131552715); beta-galactoside alpha-2,3-sialyltransferase (sialyltransferase 4C): st3gal4 (131524048).
  Paragloboside => nLc5Cer. UDP-N-acetyl-D-glucosamine + Paragloboside <=> UDP + nLc5Cer (R05975, EC 2.4.1.149). Catalysed by N-acetyllactosaminide beta-1,3-N-acetylglucosaminyltransferase: b3gnt2b (131522866), b3gnt2a (131548999), si:dkey-160o24.3 (131553115), si:dkey-175m17.6 (131529103); beta-1,3-N-acetylglucosaminyltransferase 3: b3gnt3.4 (131545379), 131546315.
  nLc5Cer => nLc6Cer. UDP-D-galactose + nLc5Cer <=> UDP + nLc6Cer (R06033, EC 2.4.1.-). Catalysed by beta-1,4-galactosyltransferase 1: b4galt1, b4galt1l; beta-1,4-galactosyltransferase 3: b4galt3, si:dkey-199f5.8; beta-1,4-galactosyltransferase 4: b4galt4.
  nLc6Cer => nLc7Cer. UDP-N-acetyl-D-glucosamine + nLc6Cer <=> UDP + nLc7Cer (R05974, EC 2.4.1.149). Catalysed by N-acetyllactosaminide beta-1,3-N-acetylglucosaminyltransferase: b3gnt2b, b3gnt2a, si:dkey-160o24.3, si:dkey-175m17.6; beta-1,3-N-acetylglucosaminyltransferase 3: b3gnt3.4, 131546315.
  VI2Fuc-nLc6 => (Gal)3 (Glc)1 (GlcNAc)2 (LFuc)2 (Cer)1. GDP-L-fucose + VI2Fuc-nLc6 <=> GDP + G00081 (R06076, EC 2.4.1.152). Catalysed by 4-galactosyl-N-acetylglucosaminide 3-alpha-L-fucosyltransferase: fut9a (131523172).
  (Gal)3 (Glc)1 (GlcNAc)2 (LFuc)2 (Cer)1 => Trifucosyl Lewis y. GDP-L-fucose + G00081 <=> GDP + Trifucosyl Lewis y (R06227, EC 2.4.1.152). Catalysed by 4-galactosyl-N-acetylglucosaminide 3-alpha-L-fucosyltransferase: fut9a.
  nLc6Cer => V3Fuc-nLc6Cer. GDP-L-fucose + nLc6Cer <=> GDP + V3Fuc-nLc6Cer (R06038, EC 2.4.1.152). Catalysed by 4-galactosyl-N-acetylglucosaminide 3-alpha-L-fucosyltransferase: fut9a.
  V3Fuc-nLc6Cer => V3Fuc,III3Fuc-nLc6Cer. GDP-L-fucose + V3Fuc-nLc6Cer <=> GDP + V3Fuc,III3Fuc-nLc6Cer (R06221, EC 2.4.1.152). Catalysed by 4-galactosyl-N-acetylglucosaminide 3-alpha-L-fucosyltransferase: fut9a.
  nLc6Cer => III3Fuc-nLc6Cer. GDP-L-fucose + nLc6Cer <=> GDP + III3Fuc-nLc6Cer (R06230, EC 2.4.1.152). Catalysed by 4-galactosyl-N-acetylglucosaminide 3-alpha-L-fucosyltransferase: fut9a.
  IV2Fuc-nLc4Cer => III3,IV2Fuc-nLc4Cer. GDP-L-fucose + IV2Fuc-nLc4Cer <=> GDP + III3,IV2Fuc-nLc4Cer (R06095, EC 2.4.1.152). Catalysed by 4-galactosyl-N-acetylglucosaminide 3-alpha-L-fucosyltransferase: fut9a.
  Paragloboside => III3Fuc-nLc4Cer. GDP-L-fucose + Paragloboside <=> GDP + III3Fuc-nLc4Cer (R06025, EC 2.4.1.152). Catalysed by 4-galactosyl-N-acetylglucosaminide 3-alpha-L-fucosyltransferase: fut9a.
  Sialyl-3-paragloboside => 3',8'-LD1. CMP-N-acetylneuraminate + Sialyl-3-paragloboside <=> CMP + 3',8'-LD1 (R06032, EC 2.4.3.8). Catalysed by alpha-N-acetylneuraminate alpha-2,8-sialyltransferase (sialyltransferase 8A): st8sia1 (131539055).
  Sialyl-3-paragloboside => IV3NeuAc,III3Fuc-nLc4Cer. GDP-L-fucose + Sialyl-3-paragloboside <=> GDP + IV3NeuAc,III3Fuc-nLc4Cer (R06075, EC 2.4.1.-). Catalysed by galactoside alpha-1,3-fucosyltransferase 7: 131529112, 131540080.
  nLc8Cer => (Gal)4 (Glc)1 (GlcNAc)3 (LFuc)1 (Cer)1. GDP-L-fucose + nLc8Cer <=> GDP + G00084 (R06039, EC 2.4.1.152). Catalysed by 4-galactosyl-N-acetylglucosaminide 3-alpha-L-fucosyltransferase: fut9a.
  (Gal)4 (Glc)1 (GlcNAc)3 (LFuc)1 (Cer)1 => (Gal)4 (Glc)1 (GlcNAc)3 (LFuc)2 (Cer)1. GDP-L-fucose + G00084 <=> GDP + G00085 (R06222, EC 2.4.1.152). Catalysed by 4-galactosyl-N-acetylglucosaminide 3-alpha-L-fucosyltransferase: fut9a.
  (Gal)4 (Glc)1 (GlcNAc)3 (LFuc)2 (Cer)1 => (Gal)4 (Glc)1 (GlcNAc)3 (LFuc)3 (Cer)1. GDP-L-fucose + G00085 <=> GDP + G00086 (R06224, EC 2.4.1.152). Catalysed by 4-galactosyl-N-acetylglucosaminide 3-alpha-L-fucosyltransferase: fut9a.

Compounds on the reference map, across all species
Lc3Cer; Lc4Cer; (Gal)3 (Glc)1 (GlcNAc)1 (Cer)1; Type IB glycolipid; BLeb glycolipid; Type IA glycolipid; ALeb glycolipid; IV2Fuc-Lc4Cer; IV2Fuc,III4Fuc-Lc4Cer; Fuc-Lc4Cer; 3'-isoLM1; Fuc-3'-isoLM1; Paragloboside; IV3Gala-nLc4-Cer; Type II B antigen; Type II A antigen; IV2Fuc-nLc4Cer; III3,IV2Fuc-nLc4Cer; Gal-TypeIIA glycolipid; Type IIIH glycolipid; Type IIIA glycolipid; III3Fuc-nLc4Cer; Sialyl-6-paragloboside; Sialyl-3-paragloboside; IV3NeuAc,III3Fuc-nLc4Cer; 3',8'-LD1; nLc5Cer; nLc6Cer; nLc7Cer; nLc8Cer; VI2Fuc-nLc6; (Gal)3 (GalNAc)1 (Glc)1 (GlcNAc)2 (LFuc)1 (Cer)1; (Gal)4 (GalNAc)1 (Glc)1 (GlcNAc)2 (LFuc)1 (Cer)1; (Gal)4 (GalNAc)1 (Glc)1 (GlcNAc)2 (LFuc)2 (Cer)1; Type IIIAb; III3Fuc-nLc6Cer; (Gal)3 (Glc)1 (GlcNAc)3 (Cer)1; iso-nLc8Cer; (Gal)4 (Glc)1 (GlcNAc)3 (LFuc)2 (Cer)1; (Gal)6 (Glc)1 (GlcNAc)3 (LFuc)2 (Cer)1; (Gal)3 (Glc)1 (GlcNAc)2 (LFuc)2 (Cer)1; Trifucosyl Lewis y; (Gal)4 (Glc)1 (GlcNAc)2 (LFuc)1 (Cer)1; (Gal)4 (Glc)1 (GlcNAc)3 (LFuc)1 (Cer)1; (Gal)4 (Glc)1 (GlcNAc)3 (LFuc)2 (Cer)1; (Gal)4 (Glc)1 (GlcNAc)3 (LFuc)3 (Cer)1; VI6NeuAc-nLc6Cer; VI3NeuAc-nLc6Cer; V3Fuc-nLc6Cer; V3Fuc,III3Fuc-nLc6Cer; (Gal)3 (Glc)1 (GlcNAc)2 (LFuc)1 (Neu5Ac)1 (Cer)1; Lactosylceramide; IV4Gala-nLc4-Cer; III3,IV2Fuca,IV3GalNAca-nLc4-Cer; IV4GalNAcb-SPG ganglioside; PX2; III3,IV2Fuca,IV3Gala-nLc4-Cer

The pathway described above: Glycosphingolipid biosynthesis - lacto and neolacto series - Onychostoma macrolepis
KEGG pathway omc00601
Class: Metabolism > Glycan biosynthesis and metabolism

Modules complete in this genome
  Glycosphingolipid biosynthesis, lacto-series, LacCer => Lc4Cer (M00070)
  Glycosphingolipid biosynthesis, neolacto-series, LacCer => nLc4Cer (M00071)

Related pathways
  Sphingolipid metabolism
